MET receptor recycling

Organism: Danio rerio
Source: Reactome R-DRE-8875656

Inferred computationally, by protein orthology, from the curated human pathway; names of forms and residue numbers follow that pathway's proteins.

References, PMID: 11420688, 18779368, 11894096, 21664574, 11741535

Parent pathway: Signaling by MET

Steps in order:

(1) GGA3 associates with activated MET receptor
Reaction: HGF:p-4Y-MET:p-5Y-GAB1, HGF:p-4Y-MET:GRB2-1:p-5Y-GAB1:CRK,CRKL [plasma membrane] + gga3b [early endosome membrane] + ARF6:GTP [recycling endosome membrane] -> HGF:p-4Y-MET:p-5Y-GAB1, HGF:p-4Y-MET:GRB2-1:p-5Y-GAB1:CRK,CRKL:GGA3:ARF6:GTP [recycling endosome membrane]
Where:
  HGF:p-4Y-MET:p-5Y-GAB1, HGF:p-4Y-MET:GRB2-1:p-5Y-GAB1:CRK,CRKL = complex of HGF:p-4Y-MET dimer:GRB2-1:p-5Y-GAB1, CRK, CRKL
  HGF:p-4Y-MET dimer:GRB2-1:p-5Y-GAB1 = complex of HGF:p-Y1234,Y1235,Y1349,Y1356-MET dimer, Homologues of GRB2-1, Ghost homologue of p-5Y-GAB1
  HGF:p-Y1234,Y1235,Y1349,Y1356-MET dimer = complex of 2 HGF dimer:p-Y1234,Y1235,Y1349,Y1356-MET
  HGF dimer:p-Y1234,Y1235,Y1349,Y1356-MET = complex of p-Y1234,Y1235,Y1349,Y1356-MET (met), HGF dimer
  p-Y1234,Y1235,Y1349,Y1356-MET (met): with O4'-phospho-L-tyrosine at 1234, O4'-phospho-L-tyrosine at 1235, O4'-phospho-L-tyrosine at 1349, O4'-phospho-L-tyrosine at 1356
  HGF dimer = complex of hgfa(495-728), hgfa(32-494)
  Homologues of GRB2-1 = any of grb2a, grb2b
  CRK, CRKL = any of CRKL, CRK
  ARF6:GTP = complex of ARF6 (arf6b), GTP
  HGF:p-4Y-MET:p-5Y-GAB1, HGF:p-4Y-MET:GRB2-1:p-5Y-GAB1:CRK,CRKL:GGA3:ARF6:GTP = complex of gga3b, HGF:p-4Y-MET:p-5Y-GAB1, HGF:p-4Y-MET:GRB2-1:p-5Y-GAB1:CRK,CRKL, ARF6:GTP
References, PMID: 21664574
Follows, from another pathway: GAB1 recruits CRK,CRKL to MET (in MET activates RAP1 and RAC1)
Leads to: step 2

(2) RAB4:GTP promotes recycling of activated MET receptor to the plasma membrane
Reaction: HGF:p-4Y-MET:p-5Y-GAB1, HGF:p-4Y-MET:GRB2-1:p-5Y-GAB1:CRK,CRKL:GGA3:ARF6:GTP [recycling endosome membrane] -> HGF:p-Y1234,Y1235,Y1349,Y1356-MET dimer [plasma membrane]
Activators (+): GGC-RAB4:GTP [recycling endosome membrane]
Where:
  GGC-RAB4:GTP = complex of GTP, GGC-RAB4
  GGC-RAB4 = any of GGC-RAB4A (rab4a), GGC-RAB4B (rab4b)
  GGC-RAB4A (rab4a): with S-geranylgeranyl-L-cysteine at 216, S-geranylgeranyl-L-cysteine at 218
  GGC-RAB4B (rab4b): with S-geranylgeranyl-L-cysteine at 211, S-geranylgeranyl-L-cysteine at 213
References, PMID: 21664574

Members (10): arf6b, crk, crkl, gga3b, grb2a, grb2b, hgfa, met, rab4a, rab4b